Pathway: Glycolysis / Gluconeogenesis - Enterobacteriaceae bacterium S05
KEGG pathway ebu00010
Organism: Enterobacteriaceae bacterium S05 (Prokaryotes > Bacteria > Enterobacteria > unclassified Enterobacteriaceae)
Derived from the reference map by orthology, which does not show that the pathway is active here.
Class: Metabolism > Carbohydrate metabolism

Glycolysis is the process of converting glucose into pyruvate and generating small amounts of ATP (energy) and NADH (reducing power). It is a central pathway that produces important precursor metabolites: six-carbon compounds of glucose-6P and fructose-6P and three-carbon compounds of glycerone-P, glyceraldehyde-3P, glycerate-3P, phosphoenolpyruvate, and pyruvate. Acetyl-CoA, another important precursor metabolite, is produced by oxidative decarboxylation of pyruvate. When the enzyme genes of this pathway are examined in completely sequenced genomes, the reaction steps of three-carbon compounds from glycerone-P to pyruvate form a conserved core module, which is found in almost all organisms and which sometimes contains operon structures in bacterial genomes. Gluconeogenesis is a synthesis pathway of glucose from noncarbohydrate precursors. It is essentially a reversal of glycolysis with minor variations of alternative paths.

## Glycolysis (Embden-Meyerhof pathway), glucose => pyruvate (module M00001, complete in this genome)
1. alpha-D-Glucose => alpha-D-Glucose 6-phosphate. ATP + alpha-D-Glucose <=> ADP + alpha-D-Glucose 6-phosphate (R01786, EC 2.7.1.2). Catalysed by glucokinase: CUC76_22605.
2. alpha-D-Glucose 6-phosphate <=> D-Fructose 6-phosphate (R13199, EC 5.3.1.9). Catalysed by glucose-6-phosphate isomerase: CUC76_14035.
3. D-Fructose 6-phosphate => D-Fructose 1,6-bisphosphate. ATP + D-Fructose 6-phosphate <=> ADP + D-Fructose 1,6-bisphosphate (R00756, EC 2.7.1.11). Catalysed by 6-phosphofructokinase 1: pfkA (CUC76_15000), CUC76_15165; 6-phosphofructokinase 2: CUC76_25570.
4. D-Fructose 1,6-bisphosphate <=> Glycerone phosphate + D-Glyceraldehyde 3-phosphate (R01068, EC 4.1.2.13). Catalysed by fructose-bisphosphate aldolase, class II: fba (CUC76_09845), CUC76_15150, CUC76_19520; fructose-bisphosphate aldolase, class I: CUC76_23735.
5. Glycerone phosphate <=> D-Glyceraldehyde 3-phosphate. D-Glyceraldehyde 3-phosphate <=> Glycerone phosphate (R01015, EC 5.3.1.1). Catalysed by triosephosphate isomerase (TIM): CUC76_16115.
6. D-Glyceraldehyde 3-phosphate <=> 3-Phospho-D-glyceroyl phosphate. D-Glyceraldehyde 3-phosphate + Orthophosphate + NAD+ <=> 3-Phospho-D-glyceroyl phosphate + NADH + H+ (R01061, EC 1.2.1.12). Catalysed by glyceraldehyde 3-phosphate dehydrogenase (phosphorylating): gap (CUC76_03505), CUC76_04715.
7. 3-Phospho-D-glyceroyl phosphate <=> 3-Phospho-D-glycerate. ATP + 3-Phospho-D-glycerate <=> ADP + 3-Phospho-D-glyceroyl phosphate (R01512, EC 2.7.2.3). Catalysed by phosphoglycerate kinase: pgk (CUC76_19515).
8. 3-Phospho-D-glycerate <=> 2-Phospho-D-glycerate. 2-Phospho-D-glycerate <=> 3-Phospho-D-glycerate (R01518, EC 5.4.2.11, 5.4.2.12). Catalysed by 2,3-bisphosphoglycerate-dependent phosphoglycerate mutase: CUC76_07545; 2,3-bisphosphoglycerate-independent phosphoglycerate mutase: CUC76_16340; 2,3-bisphosphoglycerate-dependent phosphoglycerate mutase: CUC76_11720.
9. 2-Phospho-D-glycerate <=> Phosphoenolpyruvate. 2-Phospho-D-glycerate <=> Phosphoenolpyruvate + H2O (R00658, EC 4.2.1.11). Catalysed by enolase 1/2/3: CUC76_20640.
10. Phosphoenolpyruvate => Pyruvate. ATP + Pyruvate <=> ADP + Phosphoenolpyruvate (R00200, EC 2.7.1.40). Catalysed by pyruvate kinase: CUC76_00325, pyk (CUC76_24675).

## Gluconeogenesis, oxaloacetate => fructose-6P (module M00003, complete in this genome)
1. Oxaloacetate => Phosphoenolpyruvate. ATP + Oxaloacetate <=> ADP + Phosphoenolpyruvate + CO2 (R00341, EC 4.1.1.49). Catalysed by phosphoenolpyruvate carboxykinase (ATP): pckA (CUC76_17395), pckA (CUC76_25185).
2. Phosphoenolpyruvate <=> 2-Phospho-D-glycerate. Reaction R00658 (CUC76_20640), as in step 9 of module M00001.
3. 2-Phospho-D-glycerate <=> 3-Phospho-D-glycerate. Reaction R01518 (CUC76_07545, CUC76_16340, CUC76_11720), as in step 8 of module M00001.
4. 3-Phospho-D-glycerate <=> 3-Phospho-D-glyceroyl phosphate. Reaction R01512 (pgk), as in step 7 of module M00001.
5. 3-Phospho-D-glyceroyl phosphate <=> D-Glyceraldehyde 3-phosphate. Reaction R01061 (gap, CUC76_04715), as in step 6 of module M00001.
6. D-Glyceraldehyde 3-phosphate <=> Glycerone phosphate. Reaction R01015 (CUC76_16115), as in step 5 of module M00001.
7. Glycerone phosphate + D-Glyceraldehyde 3-phosphate <=> D-Fructose 1,6-bisphosphate. Reaction R01068 (fba, CUC76_15150, CUC76_19520, CUC76_23735), as in step 4 of module M00001.
8. D-Fructose 1,6-bisphosphate => D-Fructose 6-phosphate. D-Fructose 1,6-bisphosphate + H2O <=> D-Fructose 6-phosphate + Orthophosphate (R00762, EC 3.1.3.11). Catalysed by fructose-1,6-bisphosphatase II: glpX (CUC76_16135); fructose-1,6-bisphosphatase I: CUC76_12930.

## Pyruvate oxidation, pyruvate => acetyl-CoA (module M00307, complete in this genome)
1. Pyruvate + Thiamin diphosphate => 2-(alpha-Hydroxyethyl)thiamine diphosphate. Pyruvate + Thiamin diphosphate <=> 2-(alpha-Hydroxyethyl)thiamine diphosphate + CO2 (R00014, EC 1.2.4.1). Catalysed by pyruvate dehydrogenase E1 component: aceE (CUC76_11045).
2. 2-(alpha-Hydroxyethyl)thiamine diphosphate + Enzyme N6-(lipoyl)lysine <=> [Dihydrolipoyllysine-residue acetyltransferase] S-acetyldihydrolipoyllysine + Thiamin diphosphate (R03270, EC 1.2.4.1). Catalysed by pyruvate dehydrogenase E1 component: aceE.
3. [Dihydrolipoyllysine-residue acetyltransferase] S-acetyldihydrolipoyllysine <=> Acetyl-CoA + Enzyme N6-(dihydrolipoyl)lysine. Acetyl-CoA + Enzyme N6-(dihydrolipoyl)lysine <=> CoA + [Dihydrolipoyllysine-residue acetyltransferase] S-acetyldihydrolipoyllysine (R02569, EC 2.3.1.12). Catalysed by pyruvate dehydrogenase E2 component (dihydrolipoyllysine-residue acetyltransferase): CUC76_10270, aceF (CUC76_11040).
Alternative to steps 1-3: Pyruvate => Acetyl-CoA. Pyruvate + CoA + NAD+ <=> Acetyl-CoA + CO2 + NADH + H+ (R00209, EC 1.2.1.104). Catalysed by pyruvate dehydrogenase E1 component: aceE; dihydrolipoyl dehydrogenase: lpdA (CUC76_10275), lpdA (CUC76_11035); pyruvate dehydrogenase E2 component (dihydrolipoyllysine-residue acetyltransferase): CUC76_10270, aceF. Alternatively: 2 Reduced ferredoxin + Acetyl-CoA + CO2 + 2 H+ <=> 2 Oxidized ferredoxin + Pyruvate + CoA (R01196, EC 1.2.7.1). Catalysed by pyruvate-ferredoxin/flavodoxin oxidoreductase: nifJ (CUC76_03840). Alternatively: Pyruvate + CoA + Oxidized flavodoxin <=> Acetyl-CoA + CO2 + Reduced flavodoxin (R10866, EC 1.2.8.1). Catalysed by pyruvate-ferredoxin/flavodoxin oxidoreductase: nifJ.
4. Enzyme N6-(dihydrolipoyl)lysine <=> Enzyme N6-(lipoyl)lysine. Enzyme N6-(dihydrolipoyl)lysine + NAD+ <=> Enzyme N6-(lipoyl)lysine + NADH + H+ (R07618, EC 1.8.1.4). Catalysed by dihydrolipoyl dehydrogenase: lpdA.

## Further reactions
alpha-D-Glucose <=> beta-D-Glucose (R01602, EC 5.1.3.3). Catalysed by aldose 1-epimerase: galM (CUC76_07540).
beta-D-Glucose => beta-D-Glucose 6-phosphate. ATP + beta-D-Glucose <=> ADP + beta-D-Glucose 6-phosphate (R01600, EC 2.7.1.2). Catalysed by glucokinase: CUC76_22605.
alpha-D-Glucose 6-phosphate <=> beta-D-Glucose 6-phosphate (R02739, EC 5.1.3.15, 5.3.1.9). Catalysed by glucose-6-phosphate 1-epimerase: CUC76_04720; glucose-6-phosphate isomerase: CUC76_14035.
alpha-D-Glucose 6-phosphate <=> beta-D-Fructose 6-phosphate (R02740, EC 5.3.1.9). Catalysed by glucose-6-phosphate isomerase: CUC76_14035.
Pyruvate <=> Phosphoenolpyruvate. ATP + Pyruvate + H2O <=> AMP + Phosphoenolpyruvate + Orthophosphate (R00199, EC 2.7.9.2). Catalysed by pyruvate, water dikinase: CUC76_00175.
Acetate => Acetyl-CoA. ATP + Acetate + CoA <=> AMP + Diphosphate + Acetyl-CoA (R00235, EC 6.2.1.1). Catalysed by acetyl-CoA synthetase: acs (CUC76_13685).
Acetaldehyde <=> Acetate. Acetaldehyde + NADP+ + H2O <=> Acetate + NADPH + H+ (R00711, EC 1.2.1.-). Catalysed by aldehyde dehydrogenase: CUC76_21360.
(S)-Lactate <=> Pyruvate. (S)-Lactate + NAD+ <=> Pyruvate + NADH + H+ (R00703, EC 1.1.1.27). Catalysed by L-lactate dehydrogenase: CUC76_02820.
Ethanol <=> Acetaldehyde. Ethanol + NADP+ <=> Acetaldehyde + NADPH + H+ (R00746, EC 1.1.1.2). Catalysed by alcohol/geraniol dehydrogenase (NADP+): CUC76_12625; alcohol dehydrogenase (NADP+): CUC76_16020.
Ethanol <=> Acetaldehyde. Ethanol + NAD+ <=> Acetaldehyde + NADH + H+ (R00754, EC 1.1.1.1). Catalysed by alcohol dehydrogenase: fucO (CUC76_15090); S-(hydroxymethyl)glutathione dehydrogenase / alcohol dehydrogenase: CUC76_01350; acetaldehyde dehydrogenase / alcohol dehydrogenase: CUC76_25485; alcohol dehydrogenase, propanol-preferring: CUC76_01865.
D-Glucose 1-phosphate => alpha-D-Glucose. D-Glucose 1-phosphate + H2O <=> alpha-D-Glucose + Orthophosphate (R00947, EC 3.1.3.10). Catalysed by glucose-1-phosphatase: CUC76_06145; glucose-1-phosphatase: CUC76_15230.
D-Glucose 1-phosphate <=> alpha-D-Glucose 6-phosphate (R00959, EC 5.4.2.2). Catalysed by phosphoglucomutase: CUC76_07805.
D-Glucose => alpha-D-Glucose 6-phosphate. Protein N(pi)-phospho-L-histidine + D-Glucose <=> Protein histidine + alpha-D-Glucose 6-phosphate (R02738, EC 2.7.1.199). Catalysed by sugar PTS system EIIA component: CUC76_22465; glucose PTS system EIICB or EIICBA component: CUC76_05735; maltose/glucose PTS system EIICB component: CUC76_03455; glucose PTS system EIICBA or EIICB component: CUC76_14925.
Salicin => Salicin 6-phosphate. Protein N(pi)-phospho-L-histidine + Salicin <=> Protein histidine + Salicin 6-phosphate (R04394, EC 2.7.1.-). Catalysed by beta-glucoside (arbutin/salicin/cellobiose) PTS system EIICB component: CUC76_20990; sugar PTS system EIIA component: CUC76_22465.
Salicin 6-phosphate => beta-D-Glucose 6-phosphate. Salicin 6-phosphate + H2O <=> Salicyl alcohol + beta-D-Glucose 6-phosphate (R05134, EC 3.2.1.86). Catalysed by 6-phospho-beta-glucosidase: CUC76_04525; 6-phospho-beta-glucosidase: CUC76_01300, CUC76_07095, CUC76_19630, CUC76_20050, CUC76_20895, CUC76_20985, CUC76_22255, CUC76_23570.
Arbutin => Arbutin 6-phosphate. Protein N(pi)-phospho-L-histidine + Arbutin <=> Protein histidine + Arbutin 6-phosphate (R05132, EC 2.7.1.-). Catalysed by beta-glucoside (arbutin/salicin/cellobiose) PTS system EIICB component: CUC76_20990; sugar PTS system EIIA component: CUC76_22465.
Arbutin 6-phosphate => beta-D-Glucose 6-phosphate. Arbutin 6-phosphate + H2O <=> Hydroquinone + beta-D-Glucose 6-phosphate (R05133, EC 3.2.1.86). Catalysed by 6-phospho-beta-glucosidase: CUC76_04525; 6-phospho-beta-glucosidase: CUC76_01300, CUC76_07095, CUC76_19630, CUC76_20050, CUC76_20895, CUC76_20985, CUC76_22255, CUC76_23570.
Ethanol => Acetaldehyde. Ethanol + Ubiquinone <=> Acetaldehyde + Ubiquinol (R09479, EC 1.1.5.5). Catalysed by alcohol dehydrogenase (quinone), cytochrome c subunit: CUC76_00580.

## Compounds on the reference map, across all species
Pyruvate; Acetyl-CoA; D-Glucose; Acetate; Oxaloacetate; Thiamin diphosphate; Phosphoenolpyruvate; Acetaldehyde; D-Fructose 6-phosphate; D-Glucose 1-phosphate; Glycerone phosphate; D-Glyceraldehyde 3-phosphate; (S)-Lactate; 3-Phospho-D-glycerate; beta-D-Glucose; 3-Phospho-D-glyceroyl phosphate; alpha-D-Glucose; D-Fructose 1,6-bisphosphate; Ethanol; 2-Phospho-D-glycerate; alpha-D-Glucose 6-phosphate; 2,3-Bisphospho-D-glycerate; beta-D-Glucose 6-phosphate; Salicin; 2-(alpha-Hydroxyethyl)thiamine diphosphate; Arbutin; Arbutin 6-phosphate; Salicin 6-phosphate; Enzyme N6-(lipoyl)lysine; Enzyme N6-(dihydrolipoyl)lysine; [Dihydrolipoyllysine-residue acetyltransferase] S-acetyldihydrolipoyllysine

## Modules complete in this genome
Glycolysis, core module involving three-carbon compounds (M00002)
Gluconeogenesis, oxaloacetate => fructose-6P (M00003)
Glycolysis (Embden-Meyerhof pathway), glucose => pyruvate (M00001)
Pyruvate oxidation, pyruvate => acetyl-CoA (M00307)

## Related pathways
Citrate cycle (TCA cycle); Pentose phosphate pathway; Starch and sucrose metabolism; Pyruvate metabolism; Propanoate metabolism; Carbon fixation by Calvin cycle
